A KEGG organism pathway
Organism: Oleiphilus messinensis (Prokaryotes > Bacteria > other Gammaproteobacteria > Oleiphilus)
The steps and any description are KEGG's general ones. This genome's genes are matched to them by orthology.

Reactions:
Succinate + Quinone => Fumarate + Hydroquinone. Quinone + Succinate <=> Hydroquinone + Fumarate (R02164, EC 1.3.5.1). Catalysed by succinate dehydrogenase flavoprotein subunit: OLMES_3436; succinate dehydrogenase iron-sulfur subunit: OLMES_3435; succinate dehydrogenase cytochrome b subunit: OLMES_3438; succinate dehydrogenase membrane anchor subunit: OLMES_3437.
Ubiquinone + NADH + H+ => Ubiquinol + NAD+. Ubiquinone + NADH + H+ + 4 H+ <=> Ubiquinol + NAD+ + 4 H+ (R11945, EC 7.1.1.2). Catalysed by NADH-quinone oxidoreductase subunit K: OLMES_4040.

Other genes on the map:
OLMES_3811: FAD-dependent pyridine nucleotide-disulfide oxidoreductase [K03885; EC 1.6.5.9]
OLMES_4716: ubiquinol-cytochrome c reductase iron-sulfur subunit [K00411; EC 7.1.1.8]
OLMES_4715: cytochrome subunit B of the bc complex [K00412]
OLMES_4714: cytochrome c1 [K00413]
OLMES_3243: protoheme IX farnesyltransferase [K02257; EC 2.5.1.141]
OLMES_3238: cytochrome c oxidase subunit III [K02276; EC 7.1.1.9]
OLMES_3236: cytochrome-c oxidase subunit I [K02274; EC 7.1.1.9]
OLMES_3235: cytochrome-c oxidase subunit II [K02275; EC 7.1.1.9]
OLMES_3237: cytochrome c oxidase assembly protein CtaG/Cox11 [K02258]
OLMES_3242: cytochrome oxidase assembly protein [K02259; EC 1.17.99.9]
OLMES_2264: cbb3-type cytochrome c oxidase subunit I [K00404; EC 7.1.1.9]
OLMES_2263: cbb3-type cytochrome c oxidase subunit II [K00405]
OLMES_2262: cbb3-type cytochrome c oxidase subunit CcoQ [K00407]
OLMES_2261: cbb3-type cytochrome c oxidase subunit III [K00406]
OLMES_4984: cytochrome bd-type quinol oxidase subunit 1 [K00425; EC 7.1.1.7]
OLMES_4983: cytochrome d ubiquinol oxidase subunit II [K00426; EC 7.1.1.7]
OLMES_5619: F0F1 ATP synthase subunit alpha [K02111; EC 7.1.2.2, 7.2.2.1]
OLMES_5617: F0F1 ATP synthase subunit beta [K02112; EC 7.1.2.2, 7.2.2.1]
OLMES_5618: F0F1 ATP synthase subunit gamma [K02115]
OLMES_5620: F0F1 ATP synthase subunit delta [K02113]
OLMES_5616: F0F1 ATP synthase subunit epsilon [K02114]
OLMES_5623: F0F1 ATP synthase subunit A [K02108]
OLMES_5621: F0F1 ATP synthase subunit B [K02109]
OLMES_5622: F0F1 ATP synthase subunit C [K02110]
OLMES_0982: inorganic diphosphatase [K01507; EC 3.6.1.1]
OLMES_4582: polyphosphate kinase [K00937; EC 2.7.4.1]
OLMES_2970: polyphosphate kinase [K22468; EC 2.7.4.34]

This pathway is Oxidative phosphorylation - Oleiphilus messinensis.
KEGG pathway ome00190
Class: Metabolism > Energy metabolism

Modules complete in this genome:
Cytochrome c oxidase, cbb3-type (M00156)
Succinate dehydrogenase, prokaryotes (M00149)
Cytochrome bc1 complex respiratory unit (M00151)
Cytochrome c oxidase, prokaryotes (M00155)
F-type ATPase, prokaryotes and chloroplasts (M00157)
